Organism: Cucumis sativus
Source: MapMan bin assignment (MapMan store resource 536)

Scaffold nucleoporin (1):
csav3_2g002830

Scaffold nucleoporin (1):
csav3_2g015750

Scaffold nucleoporin (1):
csav3_5g015740

Scaffold nucleoporin (1):
csav3_6g045960

MapMan bin: Protein translocation > nucleus > nuclear pore complex (NPC) > inner ring
Identifier: 23.5.1.2
Parent bin: Protein translocation > nucleus > nuclear pore complex (NPC)
Child terms with annotated genes: Protein translocation > nucleus > nuclear pore complex (NPC) > inner ring > scaffold nucleoporin (NUP205) (1); Protein translocation > nucleus > nuclear pore complex (NPC) > inner ring > scaffold nucleoporin (NUP188) (1); Protein translocation > nucleus > nuclear pore complex (NPC) > inner ring > scaffold nucleoporin (NUP155) (1); Protein translocation > nucleus > nuclear pore complex (NPC) > inner ring > scaffold nucleoporin (CPR5) (1)
